MapMan bin: Coenzyme metabolism > coenzyme A biosynthesis > pantothenate kinase
Species: Quercus lobata
Database: MapMan bin assignment (PLAZA 5.0)
Identifier: 7.4.2
Parent bin: Coenzyme metabolism > coenzyme A biosynthesis

Genes assigned to this bin (4):
PANK1, QL01p041737, QL04p094230, QL10p011489
